AGORA2 Christensenella minuta DSM 22607: Alanine and aspartate metabolism
Organism: Christensenella minuta DSM 22607
5 reactions and 6 genes.

reaction | equation | compartment | EC | gene rule | PMID
Alanine Racemase | L-alanine ⇌ D-alanine | cytosol | 5.1.1.1 | BBD37_RS03210 | -
D-alanine--D-alanine ligase (EC 6.3.2.4) | 2 D-alanine + ATP → ADP + D-Alanyl-D-alanine + H+ + phosphate | cytosol | 6.3.2.4 | - | -
Argininosuccinate Synthase | L-aspartate + ATP + L-citrulline → AMP + N(omega)-(L-Arginino)succinate + H+ + Diphosphate | cytosol | 6.3.4.5 | BBD37_RS05305 | -
Argininosuccinate Lyase | N(omega)-(L-Arginino)succinate ⇌ L-arginine + Fumarate | cytosol | 4.3.2.1 | BBD37_RS05240 | -
Aspartate Transaminase | 2-Oxoglutarate + L-aspartate ⇌ L-glutamate + Oxaloacetate | cytosol | 2.6.1.1 | BBD37_RS10900 or BBD37_RS07700 or BBD37_RS11545 | -

Genes: BBD37_RS03210, BBD37_RS05240, BBD37_RS05305, BBD37_RS10900, BBD37_RS07700, BBD37_RS11545